Galactose metabolism in Loigolactobacillus backii

Class: Carbohydrate metabolism. Proteins placed by automatic annotation (unreviewed entries).

Member: UDP-glucose 4-epimerase (EC 5.1.3.2). Genes: AYR53_05195 (A0A192H0A4)
  UDP-alpha-D-glucose = UDP-alpha-D-galactose [RHEA:22168]
